# Linoleic acid metabolism - Argopecten irradians (bay scallop)
KEGG pathway airr00591
Organism: Argopecten irradians (bay scallop) (Eukaryotes > Animals > other Protostomes > Mollusks)
Genes are placed on KEGG's reference pathway by orthology. The organism may not use every step.
Class: Metabolism > Lipid metabolism

## Reactions
- Phosphatidylcholine => Linoleate. Phosphatidylcholine + H2O <=> 1-Acyl-sn-glycero-3-phosphocholine + Linoleate (R07064, EC 3.1.1.4). Catalysed by secretory phospholipase A2: 138307294, 138307463, 138307847, 138313840, 138315352, 138322789, 138322851, 138331889; cytosolic phospholipase A2: 138308053, 138308255, 138321432; calcium-independent phospholipase A2: 138324283; HRAS-like suppressor 3: 138320677, 138321328, 138321384, 138321887, 138321888, 138321890, 138322237, 138333795.
- Linoleate => 9(10)-EpOME. Linoleate + Oxygen + NADPH + H+ <=> 9(10)-EpOME + NADP+ + H2O (R07055, EC 1.14.14.1). Catalysed by cytochrome P450 family 2 subfamily J: 138309854, 138317049, 138319190, 138324913, 138327594, 138327595, 138327597, 138327739, 138327740, 138327743, 138328299; cytochrome P450 family 3 subfamily A: 138306777, 138309980, 138310555, 138311007, 138314215, 138324490, 138329065, 138329066, 138329069, 138329070, 138329073, 138329240, 138329246, 138329248, 138329352, 138329568, 138329570, 138330162, 138330350.
- Linoleate => 12(13)-EpOME. Linoleate + Oxygen + NADPH + H+ <=> 12(13)-EpOME + NADP+ + H2O (R07056, EC 1.14.14.1). Catalysed by cytochrome P450 family 2 subfamily J: 138309854, 138317049, 138319190, 138324913, 138327594, 138327595, 138327597, 138327739, 138327740, 138327743, 138328299; cytochrome P450 family 3 subfamily A: 138306777, 138309980, 138310555, 138311007, 138314215, 138324490, 138329065, 138329066, 138329069, 138329070, 138329073, 138329240, 138329246, 138329248, 138329352, 138329568, 138329570, 138330162, 138330350.
